5-phospho-alpha-D-ribose 1-diphosphate biosynthesis in Thetidibacter halocola

Class: Metabolic intermediate biosynthesis. Proteins placed by automatic annotation (unreviewed entries).

Sub-pathway: 5-phospho-alpha-D-ribose 1-diphosphate from D-ribose 5-phosphate (route I)
Step 1 of 1: ribose-phosphate diphosphokinase (EC 2.7.6.1). Genes: prs (KB874_11735, A0A8J7WDJ1)
  D-ribose 5-phosphate + ATP = 5-phospho-alpha-D-ribose 1-diphosphate + AMP + H(+) [RHEA:15609]

Sub-pathway: 5-phospho-alpha-D-ribose 1-diphosphate from D-ribose 5-phosphate (route II)
Step 3 of 3: ribose 1,5-bisphosphate phosphokinase (EC 2.7.4.23). Genes: phnN (KB874_12445, A0A8J8B8M1)
  alpha-D-ribose 1,5-bisphosphate + ATP = 5-phospho-alpha-D-ribose 1-diphosphate + ADP [RHEA:20109]

Not placed at a step:
Member: phosphopentomutase (EC 5.4.2.7). Genes: deoB (KB874_13465, A0A8J7WE46)
  alpha-D-ribose 1-phosphate = D-ribose 5-phosphate [RHEA:18793]
  2-deoxy-alpha-D-ribose 1-phosphate = 2-deoxy-D-ribose 5-phosphate [RHEA:27658]
